# Carbon fixation in photosynthetic organisms - Firmicutes bacterium ASF500
KEGG pathway fbs00710
Organism: Firmicutes bacterium ASF500 (Prokaryotes > Bacteria > other Bacillota > unclassified Bacillota)
Genes are placed on KEGG's reference pathway by orthology. The organism may not use every step.
Only part of this genome's gene assignments is listed here.
Class: Metabolism > Energy metabolism

Reductive pentose phosphate cycle (Calvin cycle) (module M00165, partly present)
1. CO2 + D-Ribulose 1,5-bisphosphate => 3-Phospho-D-glycerate. Reaction R00024.
2. 3-Phospho-D-glycerate => 3-Phospho-D-glyceroyl phosphate. ATP + 3-Phospho-D-glycerate <=> ADP + 3-Phospho-D-glyceroyl phosphate (R01512, EC 2.7.2.3). Catalysed by phosphoglycerate kinase: pgk (N510_001451).
3. 3-Phospho-D-glyceroyl phosphate => D-Glyceraldehyde 3-phosphate. D-Glyceraldehyde 3-phosphate + Orthophosphate + NAD+ <=> 3-Phospho-D-glyceroyl phosphate + NADH + H+ (R01061, EC 1.2.1.12). Catalysed by glyceraldehyde 3-phosphate dehydrogenase (phosphorylating): gapA (N510_001839).
4. D-Glyceraldehyde 3-phosphate <=> Glycerone phosphate (R01015, EC 5.3.1.1). Catalysed by triosephosphate isomerase (TIM): tpiA (N510_001450).
5. D-Glyceraldehyde 3-phosphate + Glycerone phosphate => D-Fructose 1,6-bisphosphate. D-Fructose 1,6-bisphosphate <=> Glycerone phosphate + D-Glyceraldehyde 3-phosphate (R01068, EC 4.1.2.13). Catalysed by fructose-bisphosphate aldolase, class II: fba (N510_000404).
6. D-Fructose 1,6-bisphosphate => D-Fructose 6-phosphate. Reaction R00762.
7. D-Fructose 6-phosphate + D-Glyceraldehyde 3-phosphate <=> D-Erythrose 4-phosphate + D-Xylulose 5-phosphate (R01067, EC 2.2.1.1). Catalysed by transketolase: aptA (N510_001547), aptB (N510_001548).
8. D-Erythrose 4-phosphate + Glycerone phosphate => Sedoheptulose 1,7-bisphosphate. Sedoheptulose 1,7-bisphosphate <=> Glycerone phosphate + D-Erythrose 4-phosphate (R01829, EC 4.1.2.13). Catalysed by fructose-bisphosphate aldolase, class II: fba.
9. From the product of step 7: D-Erythrose 4-phosphate + D-Fructose 6-phosphate => Sedoheptulose 7-phosphate + D-Glyceraldehyde 3-phosphate. Reaction R08575.
10. From the product of step 8: Sedoheptulose 1,7-bisphosphate => Sedoheptulose 7-phosphate. Reaction R01845.
11. Sedoheptulose 7-phosphate + D-Glyceraldehyde 3-phosphate <=> D-Ribose 5-phosphate + D-Xylulose 5-phosphate (R01641, EC 2.2.1.1). Catalysed by transketolase: aptA, aptB.
12. D-Ribose 5-phosphate <=> D-Ribulose 5-phosphate (R01056, EC 5.3.1.6). Catalysed by ribose 5-phosphate isomerase B: ywlF (N510_002405).
13. From the product of step 11: D-Xylulose 5-phosphate => D-Ribulose 5-phosphate. D-Ribulose 5-phosphate <=> D-Xylulose 5-phosphate (R01529, EC 5.1.3.1). Catalysed by ribulose-phosphate 3-epimerase: rpe (N510_001668).
14. D-Ribulose 5-phosphate => D-Ribulose 1,5-bisphosphate. Reaction R01523.

Further reactions
* Pyruvate => Phosphoenolpyruvate. ATP + Pyruvate + Orthophosphate <=> AMP + Phosphoenolpyruvate + Diphosphate (R00206, EC 2.7.9.1). Catalysed by pyruvate, orthophosphate dikinase: ppdK (N510_001100).
* Oxaloacetate => Phosphoenolpyruvate. ATP + Oxaloacetate <=> ADP + Phosphoenolpyruvate + CO2 (R00341, EC 4.1.1.49). Catalysed by phosphoenolpyruvate carboxykinase (ATP): pckA (N510_000843).
